Organism: Naematelia encephala. Proteins placed by automatic annotation (unreviewed entries).

Member: thymidylate synthase (EC 2.1.1.45). Genes: BCR39DRAFT_548044 (A0A1Y2ANC7)
  dUMP + (6R)-5,10-methylene-5,6,7,8-tetrahydrofolate = 7,8-dihydrofolate + dTMP [RHEA:12104]

Pathway: dTTP biosynthesis (pyrimidine metabolism) in Naematelia encephala.
